MapMan bin: Protein homeostasis > ubiquitin-proteasome system > ubiquitin-fold protein conjugation > ubiquitin conjugation (ubiquitylation) > ubiquitin-ligase E3 activities > RING-domain E3 ligase activities > RING-H2-class ligase activities > ubiquitin protein ligase (RFI2)
Species: Avicennia marina
Database: MapMan bin assignment (PLAZA 5.0)
Identifier: 19.2.2.1.4.3.3.6
Parent bin: Protein homeostasis > ubiquitin-proteasome system > ubiquitin-fold protein conjugation > ubiquitin conjugation (ubiquitylation) > ubiquitin-ligase E3 activities > RING-domain E3 ligase activities > RING-H2-class ligase activities

Genes assigned to this bin (3):
- MSTRG.5112
- MSTRG.16390
- MSTRG.27977
